IMP biosynthesis via salvage pathway in Microlunatus soli

Class: Purine metabolism. Proteins placed by automatic annotation (unreviewed entries).

Sub-pathway: IMP from hypoxanthine
Step 1 of 1: hypoxanthine phosphoribosyltransferase (EC 2.4.2.8). Genes: SAMN04489812_2053 (A0A1H1SKZ0)
  GMP + diphosphate = guanine + 5-phospho-alpha-D-ribose 1-diphosphate [RHEA:25424]
  IMP + diphosphate = hypoxanthine + 5-phospho-alpha-D-ribose 1-diphosphate [RHEA:17973]
